A KEGG organism pathway
Organism: Acinetobacter corruptisaponis (Prokaryotes > Bacteria > other Gammaproteobacteria > Acinetobacter)
Derived from the reference map by orthology, which does not show that the pathway is active here.
Only part of this genome's gene assignments is listed here.

## Reaction sequence 1 (genes listed for only part of it)
Step 1: Pyruvate => (R)-2-Methylmalate. Reaction R07399.
Step 2: (R)-2-Methylmalate <=> 2-Methylmaleate. (R)-2-Methylmalate <=> 2-Methylmaleate + H2O (R03896, EC 4.2.1.35). Catalysed by 3-isopropylmalate/(R)-2-methylmalate dehydratase large subunit: leuC (QLH32_08570); 3-isopropylmalate/(R)-2-methylmalate dehydratase small subunit: leuD (QLH32_08565).
Step 3: 2-Methylmaleate <=> D-erythro-3-Methylmalate. 2-Methylmaleate + H2O <=> D-erythro-3-Methylmalate (R03898, EC 4.2.1.35). Catalysed by 3-isopropylmalate/(R)-2-methylmalate dehydratase large subunit: leuC; 3-isopropylmalate/(R)-2-methylmalate dehydratase small subunit: leuD.
Step 4: D-erythro-3-Methylmalate <=> 2-Oxobutanoate. 2-Oxobutanoate + CO2 + NADH + H+ <=> D-erythro-3-Methylmalate + NAD+ (R00994, EC 1.1.1.85). Catalysed by 3-isopropylmalate dehydrogenase: leuB (QLH32_08555).

## Further reactions
- Pyruvate => (S)-2-Acetolactate. (S)-2-Acetolactate + CO2 <=> 2 Pyruvate (R00226, EC 2.2.1.6). Catalysed by acetolactate synthase I/III small subunit: ilvN (QLH32_13790).
- Itaconate <=> Itaconyl-CoA. ATP + Itaconate + CoA <=> ADP + Orthophosphate + Itaconyl-CoA (R02404, EC 6.2.1.5). Catalysed by succinyl-CoA synthetase alpha subunit: sucD (QLH32_06690); succinyl-CoA synthetase beta subunit: sucC (QLH32_06695).

The pathway described above: C5-Branched dibasic acid metabolism - Acinetobacter corruptisaponis
KEGG pathway acot00660
Class: Metabolism > Carbohydrate metabolism
